Organism: Stutzerimonas degradans. Proteins placed by automatic annotation (unreviewed entries).

Sub-pathway: L-homoserine from L-aspartate
Step 1 of 3: aspartate kinase (EC 2.7.2.4). Genes: CXK95_12300 (A0A4P9DZ83)
  L-aspartate + ATP = 4-phospho-L-aspartate + ADP [RHEA:23776]
Step 2 of 3: aspartate-semialdehyde dehydrogenase (EC 1.2.1.11). Genes: asd (CXK95_10465, A0A8E2QF43)
  L-aspartate 4-semialdehyde + phosphate + NADP(+) = 4-phospho-L-aspartate + NADPH + H(+) [RHEA:24284]
Step 3 of 3: homoserine dehydrogenase (EC 1.1.1.3). Genes: CXK95_02310 (A0A8E2QG71)
  L-homoserine + NAD(+) = L-aspartate 4-semialdehyde + NADH + H(+) [RHEA:15757]

Sub-pathway: O-succinyl-L-homoserine from L-homoserine
Step 1 of 1: homoserine O-succinyltransferase (EC 2.3.1.46). Genes: metXS (CXK95_14655, A0A1S8EXD7)
  L-homoserine + succinyl-CoA = O-succinyl-L-homoserine + CoA [RHEA:22008]

Sub-pathway: L-homocysteine from O-succinyl-L-homoserine
Step 1 of 1. Genes: metZ (CXK95_10420, A0A8E2QG25)
  O-succinyl-L-homoserine + hydrogen sulfide = L-homocysteine + succinate [RHEA:27826]

Sub-pathway: L-methionine from L-homocysteine (MetE route)
Step 1 of 1: 5-methyltetrahydropteroyltriglutamate--homocysteine S-methyltransferase (EC 2.1.1.14). Genes: metE (CXK95_00465, A0A8E2U2C4)
  5-methyltetrahydropteroyltri-L-glutamate + L-homocysteine = tetrahydropteroyltri-L-glutamate + L-methionine [RHEA:21196]

Sub-pathway: L-methionine from L-homocysteine (MetH route)
Step 1 of 1: methionine synthase (EC 2.1.1.13). Genes: CXK95_08980 (A0A8E2U1C8)
  (6S)-5-methyl-5,6,7,8-tetrahydrofolate + L-homocysteine = (6S)-5,6,7,8-tetrahydrofolate + L-methionine [RHEA:11172]

Pathway: L-methionine biosynthesis via de novo pathway (amino-acid biosynthesis) in Stutzerimonas degradans.
